# Nitrotoluene degradation - Sporomusa sphaeroides
KEGG pathway ssph00633
Organism: Sporomusa sphaeroides (Prokaryotes > Bacteria > other Bacillota > Sporomusa)
Derived from the reference map by orthology, which does not show that the pathway is active here.
Class: Metabolism > Xenobiotics biodegradation and metabolism

## Reactions
* 2,4-Diamino-6-nitrotoluene <=> 2,4-Diamino-6-hydroxylaminotoluene (R08034, EC 1.12.99.6, 1.2.7.1, 1.2.7.4). Catalysed by pyruvate ferredoxin oxidoreductase delta subunit: SPSPH_012450; anaerobic carbon-monoxide dehydrogenase catalytic subunit: cooS1_1 (SPSPH_008210), cooS1_2 (SPSPH_010530), SPSPH_013870; hydrogenase large subunit: hoxG (SPSPH_015430), SPSPH_040800; hydrogenase small subunit: hoxK (SPSPH_015420), SPSPH_040810.
